One subsystem of Path2Models BMID000000141837, a genome-scale metabolic model of Caldicellulosiruptor kronotskyensis (strain DSM 18902 / VKM B-2412 / 2002): 5 reactions and 11 genes.
The model assigns no subsystems; reactions are grouped by the KEGG pathway of their KEGG reaction, so a group may be only a fragment of its pathway. Arrows are two-way because the pipeline did not curate directions.

1. glycerone-phosphate phosphate-lyase (methylglyoxal-forming), EC 4.2.3.3
   methylglyoxal + phosphate <-> glycerone phosphate  (intracellular)
   Genes: Calkro_1392 or MetaCyc_GI5C_1433_MONOMER

2. ATP:propanoate phosphotransferase, EC 2.7.2.1, 2.7.2.15
   ATP + propionate <-> propanoyl phosphate + ADP  (intracellular)
   Genes: Calkro_1217

3. propanoyl-CoA:phosphate propanoyltransferase, EC 2.3.1.8, 2.3.1.n10
   CoA + propanoyl phosphate <-> propionyl-CoA(4-) + phosphate  (intracellular)
   Genes: Calkro_1216

4. 2-oxobutanoate:ferredoxin 2-oxidoreductase (CoA-propanoylating), EC 1.2.7.1, 1.2.7.2
   2 H(+) + CO(2) + 2 reduced ferredoxin + propionyl-CoA(4-) <-> CoA + 2-oxobutanoate + 2 oxidized ferredoxin  (intracellular)
   Genes: Calkro_1006 or Calkro_1007 or Calkro_1777 or Calkro_1778 or Calkro_1779 or Calkro_1780

5. 2-Hydroxybutyrate:NAD+ oxidoreductase, EC 1.1.1.27
   H(+) + NADH(2-) + 2-oxobutanoate <-> 2-hydroxybutyrate + NAD(+)  (intracellular)
   Genes: Calkro_0797

Subsystem: Propanoate metabolism